Alpha-ribazole biosynthesis in Gemmiger formicilis

Class: Nucleoside biosynthesis. Proteins placed by automatic annotation (unreviewed entries).

Sub-pathway: alpha-ribazole from 5,6-dimethylbenzimidazole
Step 1 of 2: nicotinate-nucleotide--dimethylbenzimidazole phosphoribosyltransferase (EC 2.4.2.21). Genes: SAMN02745178_01791 (A0A1T4XFI1)
  5,6-dimethylbenzimidazole + nicotinate beta-D-ribonucleotide = alpha-ribazole 5'-phosphate + nicotinate + H(+) [RHEA:11196]
